Nitrogen metabolism - Sinocyclocheilus grahami (golden-line barbel)
KEGG pathway sgh00910
Organism: Sinocyclocheilus grahami (golden-line barbel) (Eukaryotes > Animals > Fishes > Cypriniformes)
The steps and any description are KEGG's general ones. This genome's genes are matched to them by orthology.
Class: Metabolism > Energy metabolism

The biological process of the nitrogen cycle is a complex interplay among different microorganisms catalyzing different reactions, where nitrogen is found in various oxidation states ranging from +5 in nitrate to -3 in ammonia. The core nitrogen cycle involves four reduction pathways and two oxidation pathways. Nitrogen fixation is the process of reducing atmospheric molecular nitrogen to ammonia, a biologically useful reduced form incorporated into amino acids and other vital compounds. The ability of fixing atmospheric nitrogen by the nitrogenase enzyme complex is present in restricted prokaryotes (diazotrophs). The other reduction pathways are assimilatory nitrate reduction and dissimilatory nitrate reduction both for conversion to ammonia, and denitrification. Denitrification is a respiration in which nitrate or nitrite is reduced as a terminal electron acceptor under low oxygen or anoxic conditions, producing gaseous nitrogen compounds (N2, NO and N2O) to the atmosphere. The two oxidation pathways are nitrification and anaerobic ammonium oxidation (anammox). Nitrification is the oxidation of ammonia (NH3) with oxygen into nitrite followed by the oxidation of nitrite into nitrate. The first step is performed by ammonia-oxidizing microorganisms (e.g., Nitrosomonas and Nitrosococcus) and the second step by nitrite-oxidizing microorganisms (e.g., Nitrobacter). Anammox is a biochemical process of oxidizing ammonium (NH4+) into dinitrogen gas (N2) using nitrite as an electron acceptor. It occurs in the anammoxosome, a membrane bound compartment inside the cytoplasm, of anammox bacteria (e.g., Planctomycetes).

## Reactions
* Ammonia => Carbamoyl phosphate. 2 ATP + Ammonia + CO2 + H2O <=> 2 ADP + Orthophosphate + Carbamoyl phosphate (R00149, EC 6.3.4.16). Catalysed by carbamoyl-phosphate synthase (ammonia): cps1 (107555908).
* Ammonia => L-Glutamine. ATP + L-Glutamate + Ammonia <=> ADP + Orthophosphate + L-Glutamine (R00253, EC 6.3.1.2). Catalysed by glutamine synthetase: 107548798, 107548799, 107553252, glulb (107555380), 107563291, 107569358, 107595722.
* L-Glutamate <=> Ammonia. L-Glutamate + NAD+ + H2O <=> 2-Oxoglutarate + Ammonia + NADH + H+ (R00243, EC 1.4.1.3). Catalysed by glutamate dehydrogenase (NAD(P)+): 107550058, 107563055, 107582816, 107601820.
* L-Glutamate <=> Ammonia. L-Glutamate + NADP+ + H2O <=> 2-Oxoglutarate + Ammonia + NADPH + H+ (R00248, EC 1.4.1.3). Catalysed by glutamate dehydrogenase (NAD(P)+): 107550058, 107563055, 107582816, 107601820.
* CO2 => HCO3-. HCO3- + H+ <=> CO2 + H2O (R10092, EC 4.2.1.1). Catalysed by carbonic anhydrase: 107558080, 107562219, 107564549, ca14 (107566279), ca9 (107568649), 107572190, 107573368, ca5a (107581837), 107583128, 107585586, 107589840, 107591102, 107593430, ca12 (107598914), car15 (107602060); carbonic anhydrase 2: cahz (107550722), 107554903, 107585971; carbonic anhydrase 4: 107557351, 107563432, 107570806, 107578356, 107590125, ca4b (107592803), 107598580, 107598581, 107598631.
